Pathway: Flagellar assembly - Neisseria flavescens
KEGG pathway nfv02040
Organism: Neisseria flavescens (Prokaryotes > Bacteria > Betaproteobacteria > Neisseria)
The steps and any description are KEGG's general ones. This genome's genes are matched to them by orthology.
Class: Cellular Processes > Cell motility

## Genes
* FAH67_04235: amino acid ABC transporter substrate-binding protein [K02424]
* rpoD (FAH67_03610): RNA polymerase sigma factor RpoD [K03086]
* rpoN (FAH67_07760): RNA polymerase factor sigma-54 [K03092]
